Pathway: Pentose phosphate pathway - Fusarium venenatum
KEGG pathway fvn00030
Organism: Fusarium venenatum (Eukaryotes > Fungi > Ascomycetes > Sordariomycetes)
Derived from the reference map by orthology, which does not show that the pathway is active here.
Class: Metabolism > Carbohydrate metabolism

Pentose phosphate pathway (Pentose phosphate cycle) (module M00004, complete in this genome)
(1) beta-D-Glucose 6-phosphate => D-Glucono-1,5-lactone 6-phosphate. beta-D-Glucose 6-phosphate + NADP+ <=> D-Glucono-1,5-lactone 6-phosphate + NADPH + H+ (R02736, EC 1.1.1.363, 1.1.1.49). Catalysed by glucose-6-phosphate 1-dehydrogenase: FVRRES_01569. Alternatively: beta-D-Glucose 6-phosphate + NAD+ <=> D-Glucono-1,5-lactone 6-phosphate + NADH + H+ (R10907, EC 1.1.1.363). Catalysed by glucose-6-phosphate 1-dehydrogenase: FVRRES_01569.
(2) D-Glucono-1,5-lactone 6-phosphate => 6-Phospho-D-gluconate. D-Glucono-1,5-lactone 6-phosphate + H2O <=> 6-Phospho-D-gluconate (R02035, EC 3.1.1.31). Catalysed by 6-phosphogluconolactonase: FVRRES_11794.
(3) 6-Phospho-D-gluconate => D-Ribulose 5-phosphate. 6-Phospho-D-gluconate + NADP+ <=> D-Ribulose 5-phosphate + CO2 + NADPH + H+ (R01528, EC 1.1.1.44). Catalysed by 6-phosphogluconate dehydrogenase: FVRRES_01383, FVRRES_05949. Alternatively: 6-Phospho-D-gluconate + NAD+ <=> D-Ribulose 5-phosphate + CO2 + NADH + H+ (R10221, EC 1.1.1.343). Catalysed by 6-phosphogluconate dehydrogenase: FVRRES_01383, FVRRES_05949.
(4) D-Ribulose 5-phosphate <=> D-Xylulose 5-phosphate (R01529, EC 5.1.3.1). Catalysed by ribulose-phosphate 3-epimerase: FVRRES_00765.
(5) From the product of step 3: D-Ribulose 5-phosphate <=> D-Ribose 5-phosphate. D-Ribose 5-phosphate <=> D-Ribulose 5-phosphate (R01056, EC 5.3.1.6). Catalysed by ribose 5-phosphate isomerase A: FVRRES_02895.
(6) D-Ribose 5-phosphate + D-Xylulose 5-phosphate <=> Sedoheptulose 7-phosphate + D-Glyceraldehyde 3-phosphate. Sedoheptulose 7-phosphate + D-Glyceraldehyde 3-phosphate <=> D-Ribose 5-phosphate + D-Xylulose 5-phosphate (R01641, EC 2.2.1.1). Catalysed by transketolase: FVRRES_03409.
(7) Sedoheptulose 7-phosphate + D-Glyceraldehyde 3-phosphate <=> D-Erythrose 4-phosphate + D-Fructose 6-phosphate (R08575, EC 2.2.1.2). Catalysed by transaldolase: FVRRES_05366, FVRRES_06256.
(8) D-Erythrose 4-phosphate + D-Xylulose 5-phosphate <=> D-Fructose 6-phosphate + D-Glyceraldehyde 3-phosphate. D-Fructose 6-phosphate + D-Glyceraldehyde 3-phosphate <=> D-Erythrose 4-phosphate + D-Xylulose 5-phosphate (R01067, EC 2.2.1.1). Catalysed by transketolase: FVRRES_03409.
(9) D-Fructose 6-phosphate <=> alpha-D-Glucose 6-phosphate. alpha-D-Glucose 6-phosphate <=> D-Fructose 6-phosphate (R13199, EC 5.3.1.9). Catalysed by glucose-6-phosphate isomerase: FVRRES_09411.
(10) alpha-D-Glucose 6-phosphate <=> beta-D-Glucose 6-phosphate (R02739, EC 5.3.1.9). Catalysed by glucose-6-phosphate isomerase: FVRRES_09411.

Formaldehyde assimilation, ribulose monophosphate pathway (module M00345, partly present)
(1) D-Ribulose 5-phosphate + Formaldehyde <=> D-arabino-Hex-3-ulose 6-phosphate. Reaction R05338. No gene is listed for this step.
(2) D-arabino-Hex-3-ulose 6-phosphate <=> D-Fructose 6-phosphate. Reaction R05339. No gene is listed for this step.
(3) D-Fructose 6-phosphate => D-Fructose 1,6-bisphosphate. ATP + D-Fructose 6-phosphate <=> ADP + D-Fructose 1,6-bisphosphate (R00756, EC 2.7.1.11). Catalysed by 6-phosphofructokinase 1: FVRRES_13290.
(4) D-Fructose 1,6-bisphosphate <=> D-Glyceraldehyde 3-phosphate. D-Fructose 1,6-bisphosphate <=> Glycerone phosphate + D-Glyceraldehyde 3-phosphate (R01068, EC 4.1.2.13). Catalysed by fructose-bisphosphate aldolase, class II: FVRRES_03226, FVRRES_04524.

Further reactions
  D-Ribose 5-phosphate <=> 5-Phospho-alpha-D-ribose 1-diphosphate. ATP + D-Ribose 5-phosphate <=> AMP + 5-Phospho-alpha-D-ribose 1-diphosphate (R01049, EC 2.7.6.1). Catalysed by ribose-phosphate pyrophosphokinase: FVRRES_07339, FVRRES_10210, FVRRES_13474.
  D-Xylulose 5-phosphate => D-Glyceraldehyde 3-phosphate. D-Xylulose 5-phosphate + Orthophosphate <=> Acetyl phosphate + D-Glyceraldehyde 3-phosphate + H2O (R01621, EC 4.1.2.9). Catalysed by xylulose-5-phosphate/fructose-6-phosphate phosphoketolase: FVRRES_09958, FVRRES_11241.
  D-Fructose 1,6-bisphosphate => D-Fructose 6-phosphate. D-Fructose 1,6-bisphosphate + H2O <=> D-Fructose 6-phosphate + Orthophosphate (R00762, EC 3.1.3.11). Catalysed by fructose-1,6-bisphosphatase I: FVRRES_13496.
  alpha-D-Glucose 6-phosphate <=> beta-D-Fructose 6-phosphate (R02740, EC 5.3.1.9). Catalysed by glucose-6-phosphate isomerase: FVRRES_09411.
  D-Gluconic acid => 6-Phospho-D-gluconate. ATP + D-Gluconic acid <=> ADP + 6-Phospho-D-gluconate (R01737, EC 2.7.1.12). Catalysed by gluconokinase: FVRRES_01281, FVRRES_06796.
  D-Glucono-1,5-lactone => D-Gluconic acid. D-Glucono-1,5-lactone + H2O <=> D-Gluconic acid (R01519, EC 3.1.1.17). Catalysed by gluconolactonase: FVRRES_03782, FVRRES_06365, FVRRES_06836.
  D-Ribose <=> D-Ribose 5-phosphate. ATP + D-Ribose <=> ADP + D-Ribose 5-phosphate (R01051, EC 2.7.1.15). Catalysed by ribokinase: FVRRES_09179, FVRRES_10738.
  alpha-D-Ribose 1-phosphate <=> D-Ribose 5-phosphate (R01057, EC 5.4.2.2). Catalysed by phosphoglucomutase: FVRRES_00548.
  2-Deoxy-D-ribose 5-phosphate <=> D-Glyceraldehyde 3-phosphate. 2-Deoxy-D-ribose 5-phosphate <=> D-Glyceraldehyde 3-phosphate + Acetaldehyde (R01066, EC 4.1.2.4). Catalysed by deoxyribose-phosphate aldolase: FVRRES_00272.
  Deoxyribose <=> 2-Deoxy-D-ribose 5-phosphate. 2-Deoxy-D-ribose 5-phosphate + ADP <=> Deoxyribose + ATP (R02750, EC 2.7.1.15). Catalysed by ribokinase: FVRRES_09179, FVRRES_10738.

Modules complete in this genome
  Pentose phosphate pathway (Pentose phosphate cycle) (M00004)
  PRPP biosynthesis, ribose-5P => PRPP (M00005)
  Pentose phosphate pathway, oxidative phase, glucose-6P => ribulose-5P (M00006)
  Pentose phosphate pathway, non-oxidative phase, fructose-6P => ribose-5P (M00007)
